Type IVB secretion/DNA transfer system in Bacillus cereus ATCC 14579

Genome GCF_000007825.1 (Bacilli); 1 of 7 orthologous groups present.

- DotG, Type IVB secretion/DNA transfer system protein DotG/IcmE, contains pentapeptide repeats (COG1357): BC_RS09110 (WP_000687274.1, 211 aa), BC_RS11760 (WP_002025165.1, 314 aa), BC_RS16810 (WP_000181430.1, 273 aa)
Not found in this genome: DotC (COG6034), DotD (COG6035), DotE (COG6036), DotF (COG6037), DotH (COG6038), DotN (COG6039)
